Tetrahydrofolate biosynthesis in Liquorilactobacillus oeni DSM 19972

Class: Cofactor biosynthesis. Proteins placed by automatic annotation (unreviewed entries).

Sub-pathway: 5,6,7,8-tetrahydrofolate from 7,8-dihydrofolate
Step 1 of 1: dihydrofolate reductase (EC 1.5.1.3). Genes: FD46_GL001489 (A0A0R1MH13)
  (6S)-5,6,7,8-tetrahydrofolate + NADP(+) = 7,8-dihydrofolate + NADPH + H(+) [RHEA:15009]
